D-allose degradation in Mediterraneibacter butyricigenes

Class: Carbohydrate degradation. Proteins placed by automatic annotation (unreviewed entries).

Member. Genes: KGMB01110_21590 (A0A391PDD5)
  D-allulose 6-phosphate = keto-D-fructose 6-phosphate [RHEA:28426]
